GDP-L-fucose biosynthesis via de novo pathway in Flavobacterium kingsejongi

Class: Nucleotide-sugar biosynthesis. Proteins placed by automatic annotation (unreviewed entries).

Sub-pathway: GDP-L-fucose from GDP-alpha-D-mannose
Step 2 of 2: GDP-L-fucose synthase (EC 1.1.1.271). Genes: fcl (FK004_12220, A0A2S1LQI1)
  GDP-beta-L-fucose + NADP(+) = GDP-4-dehydro-alpha-D-rhamnose + NADPH + H(+) [RHEA:18885]
